Organism: Aramus guarauna. Proteins placed by automatic annotation (unreviewed entries).

Sub-pathway: GMP from XMP (L-Gln route)
Step 1 of 1: GMP synthase (glutamine-hydrolyzing) (EC 6.3.5.2). Genes: Gmps (ARAGUA_R00244, A0A7L1T6E4)
  XMP + L-glutamine + ATP + H2O = GMP + L-glutamate + AMP + diphosphate + 2 H(+) [RHEA:11680]

Pathway: GMP biosynthesis (purine metabolism) in Aramus guarauna.
